Oxylipin biosynthesis in Erythranthe guttata

Class: Lipid metabolism. Proteins placed by automatic annotation (unreviewed entries).

Other members. Genes: MIMGU_mgv1a001035mg (A0A022PZT4), MIMGU_mgv1a001009mg (A0A022QFC0), MIMGU_mgv1a023655mg (A0A022QIY1), MIMGU_mgv1a001215mg (A0A022RQW3), MIMGU_mgv1a001165mg (A0A022RRH2), MIMGU_mgv1a000979mg (A0A022S0K2), MIMGU_mgv1a001247mg (A0A022S0K8), MIMGU_mgv1a001014mg (A0A022S1V9), MIMGU_mgv1a001256mg (A0A022S232), MIMGU_mgv1a002037mg (A0A022S312), MIMGU_mgv1a001038mg (A0A022S4P5)
